Path2Models BMID000000142377: Starch and sucrose metabolism
Organism: Encephalitozoon intestinalis (strain ATCC 50506)
4 reactions and 4 genes.
The model assigns no subsystems; reactions are grouped by the KEGG pathway of their KEGG reaction, so a group may be only a fragment of its pathway. Arrows are two-way because the pipeline did not curate directions.

- beta-D-fructofuranose 6-phosphate(2-) ⇌ alpha-D-glucose 6-phosphate(2-) in the intracellular. alpha-D-Glucose 6-phosphate ketol-isomerase (EC 5.3.1.9), encoded by Eint_050670.
- H(+) + UDP + alpha,alpha-trehalose 6-phosphate(2-) ⇌ alpha-D-glucose 6-phosphate(2-) + UDP-D-glucose(2-) in the intracellular. UDPglucose:D-glucose-6-phosphate 1-alpha-D-glucosyltransferase (EC 2.4.1.15), encoded by Eint_010700.
- H(+) + diphosphate(3-) + UDP-D-glucose(2-) ⇌ H(+) + UTP (3-) + alpha-D-glucose 1-phosphate(2-) in the intracellular. UTP:alpha-D-glucose-1-phosphate uridylyltransferase (EC 2.7.7.9), encoded by Eint_030170.
- alpha,alpha-trehalose + H2O ⇌ 2 D-glucopyranose in the intracellular. alpha,alpha-trehalose glucohydrolase (EC 3.2.1.28), encoded by Eint_021330.

Genes: Eint_050670, Eint_030170, Eint_010700, Eint_021330